Galactose metabolism in Methanomethylovorans hollandica DSM 15978
Subsystem of KBase model GCF_000328665.1, a genome-scale metabolic model of Methanomethylovorans hollandica DSM 15978. It holds 3 reactions and 5 genes.
The model file names no subsystems; reactions are grouped by the subsystem or pathway that their identifiers have in BiGG, VMH, KEGG or MetaCyc, so a group may be only a fragment of its pathway.

1. ATP:D-tagatose-6-phosphate 1-phosphotransferase (rxn02314_c0), EC 2.7.1.11, 2.7.1.144, 2.7.1.56
   ATP + D-Tagatose 6-phosphate <-> ADP + H+ + D-Tagatose 1,6-biphosphate  (cytosol)
   Genes: METHO_RS05730 and METHO_RS02755

2. UDPglucose 4-epimerase (rxn00214_c0), EC 5.1.3.2
   UDP-glucose <-> UDP-galactose  (cytosol)
   Genes: METHO_RS08250 and METHO_RS08605

3. UTP:alpha-D-galactose-1-phosphate uridylyltransferase (rxn00355_c0), EC 2.7.7.10
   UTP + D-Galactose 1-phosphate <-> PPi + UDP-galactose  (cytosol)
   Genes: METHO_RS05280

Genes: METHO_RS05730, METHO_RS02755, METHO_RS08250, METHO_RS08605, METHO_RS05280